Organism: Pseudomassariella vexata. Proteins placed by automatic annotation (unreviewed entries).

Sub-pathway: sirohydrochlorin from precorrin-2
Step 1 of 1: precorrin-2 dehydrogenase (EC 1.3.1.76). Genes: BCR38DRAFT_362343 (A0A1Y2EGQ1)
  precorrin-2 + NAD(+) = sirohydrochlorin + NADH + 2 H(+) [RHEA:15613]

Pathway: siroheme biosynthesis (porphyrin-containing compound metabolism) in Pseudomassariella vexata.
